Pathway: Lysine biosynthesis - Coprococcus sp. ART55/1
KEGG pathway coo00300
Organism: Coprococcus sp. ART55/1 (Prokaryotes > Bacteria > Clostridia > Coprococcus)
Projected from a reference pathway through KEGG orthologs, so not all of it need apply to this organism.
Class: Metabolism > Amino acid metabolism

[Lysine biosynthesis, DAP aminotransferase pathway, aspartate => lysine (module M00527, partly present)]
1. L-Aspartate => 4-Phospho-L-aspartate. ATP + L-Aspartate <=> ADP + 4-Phospho-L-aspartate (R00480, EC 2.7.2.4). Catalysed by aspartate kinase: CCU_11360.
2. 4-Phospho-L-aspartate => L-Aspartate 4-semialdehyde. L-Aspartate 4-semialdehyde + Orthophosphate + NADP+ <=> 4-Phospho-L-aspartate + NADPH + H+ (R02291, EC 1.2.1.11). Catalysed by aspartate-semialdehyde dehydrogenase: CCU_06660.
3. L-Aspartate 4-semialdehyde => (2S,4S)-4-Hydroxy-2,3,4,5-tetrahydrodipicolinate. L-Aspartate 4-semialdehyde + Pyruvate <=> (2S,4S)-4-Hydroxy-2,3,4,5-tetrahydrodipicolinate + H2O (R10147, EC 4.3.3.7). Catalysed by 4-hydroxy-tetrahydrodipicolinate synthase: CCU_02870.
4. (2S,4S)-4-Hydroxy-2,3,4,5-tetrahydrodipicolinate => 2,3,4,5-Tetrahydrodipicolinate. 2,3,4,5-Tetrahydrodipicolinate + NAD+ + H2O <=> (2S,4S)-4-Hydroxy-2,3,4,5-tetrahydrodipicolinate + NADH + H+ (R04198, EC 1.17.1.8). Catalysed by 4-hydroxy-tetrahydrodipicolinate reductase: CCU_02860. Alternatively: 2,3,4,5-Tetrahydrodipicolinate + NADP+ + H2O <=> (2S,4S)-4-Hydroxy-2,3,4,5-tetrahydrodipicolinate + NADPH + H+ (R04199, EC 1.17.1.8). Catalysed by 4-hydroxy-tetrahydrodipicolinate reductase: CCU_02860.
5. 2,3,4,5-Tetrahydrodipicolinate <=> LL-2,6-Diaminoheptanedioate. LL-2,6-Diaminoheptanedioate + 2-Oxoglutarate <=> 2,3,4,5-Tetrahydrodipicolinate + L-Glutamate + H2O (R07613, EC 2.6.1.83). Catalysed by LL-diaminopimelate aminotransferase: CCU_03160.
6. LL-2,6-Diaminoheptanedioate <=> meso-2,6-Diaminoheptanedioate. Reaction R02735. No gene is listed for this step.
7. meso-2,6-Diaminoheptanedioate => L-Lysine. meso-2,6-Diaminoheptanedioate <=> L-Lysine + CO2 (R00451, EC 4.1.1.20). Catalysed by diaminopimelate decarboxylase: CCU_18530.

[Further reactions]
- N-Succinyl-2-L-amino-6-oxoheptanedioate <=> N-Succinyl-LL-2,6-diaminoheptanedioate. N-Succinyl-LL-2,6-diaminoheptanedioate + 2-Oxoglutarate <=> N-Succinyl-2-L-amino-6-oxoheptanedioate + L-Glutamate (R04475, EC 2.6.1.17). Catalysed by acetylornithine/N-succinyldiaminopimelate aminotransferase: CCU_01010.
- meso-2,6-Diaminoheptanedioate => UDP-N-acetylmuramoyl-L-alanyl-gamma-D-glutamyl-meso-2,6-diaminopimelate. ATP + UDP-N-acetylmuramoyl-L-alanyl-D-glutamate + meso-2,6-Diaminoheptanedioate <=> ADP + Orthophosphate + UDP-N-acetylmuramoyl-L-alanyl-gamma-D-glutamyl-meso-2,6-diaminopimelate (R02788, EC 6.3.2.13). Catalysed by UDP-N-acetylmuramoyl-L-alanyl-D-glutamate--2,6-diaminopimelate ligase: CCU_24520.
- UDP-N-acetylmuramoyl-L-alanyl-gamma-D-glutamyl-meso-2,6-diaminopimelate => UDP-N-acetylmuramoyl-L-alanyl-D-glutamyl-6-carboxy-L-lysyl-D-alanyl-D-alanine. ATP + UDP-N-acetylmuramoyl-L-alanyl-gamma-D-glutamyl-meso-2,6-diaminopimelate + D-Alanyl-D-alanine <=> ADP + Orthophosphate + UDP-N-acetylmuramoyl-L-alanyl-D-glutamyl-6-carboxy-L-lysyl-D-alanyl-D-alanine (R04617, EC 6.3.2.10). Catalysed by UDP-N-acetylmuramoyl-tripeptide--D-alanyl-D-alanine ligase: CCU_11950.
- L-Homoserine <=> L-Aspartate 4-semialdehyde. L-Homoserine + NAD+ <=> L-Aspartate 4-semialdehyde + NADH + H+ (R01773, EC 1.1.1.3). Catalysed by homoserine dehydrogenase: CCU_11350.
- L-Homoserine <=> L-Aspartate 4-semialdehyde. L-Homoserine + NADP+ <=> L-Aspartate 4-semialdehyde + NADPH + H+ (R01775, EC 1.1.1.3). Catalysed by homoserine dehydrogenase: CCU_11350.

[Compounds on the reference map, across all species]
Acetyl-CoA; 2-Oxoglutarate; L-Lysine; L-Aspartate; L-Homoserine; 2-Oxoadipate; L-Aspartate 4-semialdehyde; N6-(L-1,3-Dicarboxypropyl)-L-lysine; LL-2,6-Diaminoheptanedioate; meso-2,6-Diaminoheptanedioate; L-2-Aminoadipate; (R)-2-Hydroxybutane-1,2,4-tricarboxylate; 4-Phospho-L-aspartate; L-2-Amino-6-oxoheptanedioate; 2,3,4,5-Tetrahydrodipicolinate; (Z)-But-1-ene-1,2,4-tricarboxylate; L-2-Aminoadipate 6-semialdehyde; N6-Acetyl-LL-2,6-diaminoheptanedioate; N-Succinyl-LL-2,6-diaminoheptanedioate; N-Succinyl-2-L-amino-6-oxoheptanedioate; UDP-N-acetylmuramoyl-L-alanyl-gamma-D-glutamyl-meso-2,6-diaminopimelate; UDP-N-acetylmuramoyl-L-alanyl-D-glutamyl-6-carboxy-L-lysyl-D-alanyl-D-alanine; alpha-Aminoadipoyl-S-acyl enzyme; N-Acetyl-L-2-amino-6-oxopimelate; L-2-Aminoadipate adenylate; Homoisocitrate; L-Pyrrolysine; LysW-gamma-L-alpha-aminoadipate; LysW-gamma-L-alpha-aminoadipyl 6-phosphate; LysW-gamma-L-alpha-aminoadipate 6-semialdehyde; LysW-gamma-L-lysine; (2S,4S)-4-Hydroxy-2,3,4,5-tetrahydrodipicolinate; (2R,3R)-3-Methylornithine; (2R,3R)-3-Methylornithinyl-N6-lysine; (2R,3R)-3-Methylglutamyl-5-semialdehyde-N6-lysine

[Related pathways]
- Glycolysis / Gluconeogenesis; Citrate cycle (TCA cycle); Alanine, aspartate and glutamate metabolism; Glycine, serine and threonine metabolism; Peptidoglycan biosynthesis; Pyruvate metabolism
